Organism: Prasinoderma coloniale
Source: MapMan bin assignment (PLAZA 5.0)

Subunit alpha (1):
PRCOL_00002269

Subunit beta (1):
PRCOL_00002886

Subunit gamma (1):
PRCOL_00000458

Subunit delta/OSCP (1):
PRCOL_00004246

Subunit delta_ (1):
PRCOL_00005051

Subunit epsilon (1):
PRCOL_00000946

MapMan bin: Cellular respiration > oxidative phosphorylation > ATP synthase complex > peripheral MF1 subcomplex
Identifier: 2.4.6.2
Parent bin: Cellular respiration > oxidative phosphorylation > ATP synthase complex
Child terms with annotated genes: Cellular respiration > oxidative phosphorylation > ATP synthase complex > peripheral MF1 subcomplex > subunit alpha (1); Cellular respiration > oxidative phosphorylation > ATP synthase complex > peripheral MF1 subcomplex > subunit beta (1); Cellular respiration > oxidative phosphorylation > ATP synthase complex > peripheral MF1 subcomplex > subunit gamma (1); Cellular respiration > oxidative phosphorylation > ATP synthase complex > peripheral MF1 subcomplex > subunit delta/OSCP (1); Cellular respiration > oxidative phosphorylation > ATP synthase complex > peripheral MF1 subcomplex > subunit delta_ (1); Cellular respiration > oxidative phosphorylation > ATP synthase complex > peripheral MF1 subcomplex > subunit epsilon (1)
